Sulfur relay system - Allochromatium tepidum
KEGG pathway atep04122
Organism: Allochromatium tepidum (Prokaryotes > Bacteria > other Gammaproteobacteria > Allochromatium)
Derived from the reference map by orthology, which does not show that the pathway is active here.
Class: Genetic Information Processing > Folding, sorting and degradation

[Interactions and regulation (reference wiring, genes placed by orthology)]
  moaD binds moeB.
  moaD activates moaE.
  dsrH activates dsrF.
  Atep_25580 [tusA] activates dsrE.
  dsrE activates dsrF and tusE/Atep_00230 [tusE].
  tusE/Atep_00230 [tusE] activates mnmA by binding.

[Genes]
  Atep_25580: transcriptional regulator [K04085; EC 2.8.1.-]
  dsrH (Atep_14740): multidrug MFS transporter [K07237]
  dsrF (Atep_14730): sulfurtransferase TusC [K07236]
  dsrE (Atep_14720): sulfurtransferase TusD [K07235; EC 2.8.1.-]
  [EC:2.8.1.-]
  Atep_00230: hypothetical protein [K11179; EC 2.8.1.-]
  tusE (Atep_17220): sulfurtransferase [K11179; EC 2.8.1.-]
  mnmA (Atep_19930): tRNA-specific 2-thiouridylase MnmA [K00566; EC 2.8.1.13]
  moaE (Atep_01240): molybdopterin converting factor subunit 2 [K03635; EC 2.8.1.12]
  moaA (Atep_17410): cyclic pyranopterin monophosphate synthase [K03639; EC 4.1.99.22]
  moaD (Atep_08970): molybdopterin synthase sulfur carrier subunit [K03636]
  moeB (Atep_12530): molybdopterin-synthase adenylyltransferase MoeB [K21029; EC 2.7.7.80]
  moaC (Atep_28720): cyclic pyranopterin monophosphate synthase accessory protein [K03637; EC 4.6.1.17]
  Atep_08990: molybdenum cofactor biosynthesis protein [K03638; EC 2.7.7.75]
  Atep_24460: sulfur carrier protein ThiS [K03154]
